Protein export - Aminipila terrae
KEGG pathway amic03060
Organism: Aminipila terrae (Prokaryotes > Bacteria > Clostridia > Aminipila)
Genes are placed on KEGG's reference pathway by orthology. The organism may not use every step.
Class: Genetic Information Processing > Folding, sorting and degradation

## Genes
* secY (Ami3637_05330): preprotein translocase subunit SecY [K03076]
* secE (Ami3637_10770): preprotein translocase subunit SecE [K03073]
* secG (Ami3637_12705): preprotein translocase subunit SecG [K03075]
* secD (Ami3637_16020): protein translocase subunit SecD [K12257]
* yajC (Ami3637_16010): preprotein translocase subunit YajC [K03210]
* yidC (Ami3637_07480): membrane protein insertase YidC [K03217]
* secA (Ami3637_09235): preprotein translocase subunit SecA [K03070; EC 7.4.2.8]
* Ami3637_13195: signal recognition particle protein [K03106; EC 3.6.5.4]
* ftsY (Ami3637_02995): signal recognition particle-docking protein FtsY [K03110]
* lepB (Ami3637_11010): signal peptidase I [K03100; EC 3.4.21.89]
* lspA (Ami3637_13245): signal peptidase II [K03101; EC 3.4.23.36]
